Organism: Helianthus annuus
Source: MapMan bin assignment (PLAZA 5.0)

Polymerase activities (49):
HanXRQChr01g0010651, HanXRQChr10g0301121, HanXRQChr13g0406551, HanXRQChr07g0188331, HanXRQChr07g0206431, HanXRQChr10g0284361, HanXRQCPg0579801, HanXRQChr17g0541091, HanXRQChr02g0045521, HanXRQChr14g0434631, HanXRQChr06g0170451, HanXRQChr14g0436631, HanXRQChr00c0593g0576341, HanXRQChr11g0345261, HanXRQChr05g0142011, HanXRQChr05g0152581, HanXRQChr11g0326601, HanXRQChr08g0223311, HanXRQChr17g0537671, HanXRQChr08g0215041, HanXRQChr08g0231421, HanXRQChr01g0020241, HanXRQChr07g0206571, HanXRQChr15g0464881, HanXRQChr06g0165871,
HanXRQChr10g0300011, HanXRQChr16g0500271, HanXRQChr00c0392g0574491, HanXRQChr10g0307601, HanXRQChr12g0365111, HanXRQChr10g0303891, HanXRQChr12g0369841, HanXRQChr05g0158451, HanXRQChr08g0223341, HanXRQChr11g0341201, HanXRQChr16g0503451, HanXRQChr00c0394g0574561, HanXRQChr08g0210181, HanXRQChr11g0326611, HanXRQChr11g0326941, HanXRQChr11g0340641, HanXRQChr07g0185701, HanXRQChr04g0116561, HanXRQChr03g0075631, HanXRQChr10g0318081, HanXRQCPg0580161, HanXRQChr00c0601g0576531, HanXRQChr04g0127511, HanXRQChr10g0301191

Transcriptional regulation (42):
HanXRQChr01g0009651, HanXRQChr01g0013231, HanXRQChr01g0021811, HanXRQChr02g0043701, HanXRQChr02g0047941, HanXRQChr02g0053271, HanXRQChr03g0091121, HanXRQChr03g0091151, HanXRQChr04g0108121, HanXRQChr04g0115201, HanXRQChr04g0117681, HanXRQChr04g0124981, HanXRQChr04g0125301, HanXRQChr05g0133521, HanXRQChr05g0144161, HanXRQChr05g0144361, HanXRQChr05g0150521, HanXRQChr05g0152291, HanXRQChr06g0176841, HanXRQChr07g0206551, HanXRQChr07g0206571, HanXRQChr08g0213631, HanXRQChr08g0223061, HanXRQChr08g0230411, HanXRQChr08g0235811,
HanXRQChr09g0245761, HanXRQChr09g0270081, HanXRQChr10g0288521, HanXRQChr10g0300751, HanXRQChr11g0320431, HanXRQChr11g0343841, HanXRQChr13g0400021, HanXRQChr14g0437881, HanXRQChr14g0461121, HanXRQChr14g0462871, HanXRQChr15g0466591, HanXRQChr15g0482001, HanXRQChr15g0485731, HanXRQChr15g0486891, HanXRQChr15g0496041, HanXRQChr15g0497231, HanXRQChr16g0505771

MapMan bin: RNA biosynthesis > organelle machinery
Identifier: 15.6
Parent bin: RNA biosynthesis
Child terms with annotated genes: RNA biosynthesis > organelle machinery > RNA polymerase activities (49); RNA biosynthesis > organelle machinery > transcriptional regulation (42)
